Organism: Mariniphaga anaerophila. Proteins placed by automatic annotation (unreviewed entries).

Sub-pathway: L-glutamate 5-semialdehyde from L-glutamate
Step 1 of 2: glutamate 5-kinase (EC 2.7.2.11). Genes: proB (SAMN05444274_104284, A0A1M5ADA5)
  L-glutamate + ATP = L-glutamyl 5-phosphate + ADP [RHEA:14877]
Step 2 of 2: glutamate-5-semialdehyde dehydrogenase (EC 1.2.1.41). Genes: proA (SAMN05444274_104283, A0A1M5AD16)
  L-glutamate 5-semialdehyde + phosphate + NADP(+) = L-glutamyl 5-phosphate + NADPH + H(+) [RHEA:19541]

Sub-pathway: L-proline from L-glutamate 5-semialdehyde
Step 1 of 1: pyrroline-5-carboxylate reductase (EC 1.5.1.2). Genes: proC (SAMN05444274_104285, A0A1M5ADD6)
  L-proline + NAD(+) = (S)-1-pyrroline-5-carboxylate + NADH + 2 H(+) [RHEA:14105]
  L-proline + NADP(+) = (S)-1-pyrroline-5-carboxylate + NADPH + 2 H(+) [RHEA:14109]

Not placed at a step:
Other members. Genes: SAMN05444274_11041 (A0A1M5EVR7)

Pathway: L-proline biosynthesis (amino-acid biosynthesis) in Mariniphaga anaerophila.
